Organism: Manihot esculenta
Source: MapMan bin assignment (MapMan store resource 540)

SKP1-CUL1-FBX (SCF) E3 ligase (96):
manes.12g062500, LOC110621659, LOC110600411, LOC110600873, LOC110609791, LOC110609365, LOC110611314, LOC110626843, LOC110609479, LOC110614971, LOC110601923, LOC110610038, LOC110599723, LOC110623119, LOC110609608, LOC110599759, LOC110626830, LOC110614314, LOC110619984, LOC110626733, LOC110622093, LOC110610891, LOC110606106, LOC110602717, LOC110627824,
LOC110621243, LOC110600874, LOC110600370, LOC110629703, LOC110609787, LOC110630528, manes.02g108500, LOC110616454, LOC110601771, LOC110618007, LOC110622286, LOC110610623, LOC110614363, LOC110612667, LOC110612838, manes.s015800, LOC110614168, LOC110606678, LOC110623309, LOC110617764, LOC110622510, LOC110627078, LOC110617317, LOC110614954, LOC110612434,
LOC110606597, LOC110604236, manes.01g073200, LOC110616203, LOC110619456, LOC110612668, manes.s027500, LOC110616533, LOC110609224, manes.13g064200, LOC110630854, LOC110612954, manes.s050300, LOC110606029, LOC110616721, LOC110617249, manes.s011400, manes.13g074800, LOC110603111, LOC110608589, manes.s113000, manes.s086300, manes.02g108400, LOC110630396, LOC110616715,
LOC110618897, LOC110628447, LOC110623590, LOC110612320, manes.01g144200, LOC110623434, LOC110618884, LOC110615882, LOC110605273, LOC110608561, LOC110609466, LOC110623455, LOC110610720, LOC110609401, LOC110623968, LOC110621889, LOC110630887, LOC110626698, LOC110614129, LOC110609592, manes.01g258000

CUL3-BTB E3 ligase (35):
LOC110611914, LOC110611977, LOC110614641, LOC110629339, LOC110611948, LOC110624510, LOC110603832, LOC110604441, LOC110619416, LOC110628183, LOC110614914, manes.18g078000, LOC110621132, LOC110612268, manes.15g021800, manes.s012900, LOC110629529, LOC110601400, LOC110618757, LOC110613722, LOC110624895, LOC110615837, LOC110609706, manes.18g078100, LOC110616803,
LOC110628410, LOC110615017, LOC110619467, LOC110609975, LOC110614903, LOC110621668, LOC110615260, LOC110605874, LOC110600042, LOC110628192

CUL4-DDB1 E3 ligase (14):
- LOC110628285 (E3 ubiquitin-protein ligase COP1)
- LOC110630172 (WD repeat-containing protein 70)
- LOC110626089 (protein SPA1-RELATED 2)
- LOC110601444 (light-mediated development protein DET1)
- LOC110600932 (constitutive photomorphogenesis protein 10)
- LOC110609236 (protein ALTERED SEED GERMINATION 2)
- LOC110600703 (protein SPA1-RELATED 3)
- LOC110612231 (protein SPA1-RELATED 3)
- LOC110618138 (DNA damage-binding protein 1)
- LOC110626683 (DDB1- and CUL4-associated factor 8)
- LOC110626928 (DDB1- and CUL4-associated factor 8)
- LOC110614760 (protein SUPPRESSOR OF PHYA-105 1)
- LOC110601716 (cullin-4)
- LOC110613422 (DDB1- and CUL4-associated factor 8)

MapMan bin: Protein homeostasis > ubiquitin-proteasome system > ubiquitin-fold protein conjugation > Cullin-based ubiquitylation complexes
Identifier: 19.2.2.8
Parent bin: Protein homeostasis > ubiquitin-proteasome system > ubiquitin-fold protein conjugation
Child terms with annotated genes: Protein homeostasis > ubiquitin-proteasome system > ubiquitin-fold protein conjugation > Cullin-based ubiquitylation complexes > SKP1-CUL1-FBX (SCF) E3 ubiquitin ligase complexes (96); Protein homeostasis > ubiquitin-proteasome system > ubiquitin-fold protein conjugation > Cullin-based ubiquitylation complexes > CUL3-BTB E3 ubiquitin ligase complexes (35); Protein homeostasis > ubiquitin-proteasome system > ubiquitin-fold protein conjugation > Cullin-based ubiquitylation complexes > CUL4-DDB1 E3 ubiquitin ligase complexes (14)
